# Tryptophan metabolism - Empedobacter haloabium
KEGG pathway ehb00380
Organism: Empedobacter haloabium (Prokaryotes > Bacteria > Betaproteobacteria > unclassified Telluria group)
The steps and any description are KEGG's general ones. This genome's genes are matched to them by orthology.
Class: Metabolism > Amino acid metabolism

## Reactions
* L-Tryptophan => L-Formylkynurenine. L-Tryptophan + Oxygen <=> L-Formylkynurenine (R00678, EC 1.13.11.11). Catalysed by tryptophan 2,3-dioxygenase: kynA (E7V67_017665).
* 3-Hydroxy-L-kynurenine => 3-Hydroxyanthranilate. 3-Hydroxy-L-kynurenine + H2O <=> 3-Hydroxyanthranilate + L-Alanine (R02668, EC 3.7.1.3). Catalysed by kynureninase: kynU (E7V67_017660).
* 3-Hydroxyanthranilate => Cinnavalininate. 2 3-Hydroxyanthranilate + 4 Oxygen <=> Cinnavalininate + 2 Superoxide + 2 Hydrogen peroxide + 2 H+ (R02670, EC 1.11.1.6). Catalysed by catalase: E7V67_001360, E7V67_019155, E7V67_021740.
* Indolepyruvate => Indole-3-acetaldehyde. Indolepyruvate <=> Indole-3-acetaldehyde + CO2 (R01974, EC 4.1.1.74). Catalysed by indolepyruvate decarboxylase: ipdC (E7V67_014380).
* Indole-3-acetaldehyde => Indole-3-acetate. Indole-3-acetaldehyde + NAD+ + H2O <=> Indole-3-acetate + NADH + H+ (R02678, EC 1.2.1.3). Catalysed by aldehyde dehydrogenase (NAD+): E7V67_004620, E7V67_022275.
* (Indol-3-yl)acetamide => Indole-3-acetate. (Indol-3-yl)acetamide + H2O <=> Indole-3-acetate + Ammonia (R03096, EC 3.5.1.4). Catalysed by amidase: E7V67_017440.
* L-Formylkynurenine => Formylanthranilate. L-Formylkynurenine + H2O <=> Formylanthranilate + L-Alanine (R03936, EC 3.7.1.3). Catalysed by kynureninase: kynU.
* L-Kynurenine => Anthranilate. L-Kynurenine + H2O <=> Anthranilate + L-Alanine (R00987, EC 3.7.1.3). Catalysed by kynureninase: kynU.
* 2-Oxoadipate => Glutaryl-CoA. 2-Oxoadipate + CoA + NAD+ <=> Glutaryl-CoA + CO2 + NADH + H+ (R01933, EC 1.2.1.-). Catalysed by dihydrolipoyl dehydrogenase: lpdA (E7V67_019030), lpdA (E7V67_021325), E7V67_026175; 2-oxoglutarate dehydrogenase E2 component (dihydrolipoamide succinyltransferase): odhB (E7V67_019040).
* Glutaryl-CoA => Crotonoyl-CoA. Glutaryl-CoA + Electron-transferring flavoprotein <=> Crotonoyl-CoA + Reduced electron-transferring flavoprotein + CO2 (R02488, EC 1.3.8.6). Catalysed by glutaryl-CoA dehydrogenase: E7V67_001705.
* Acetoacetyl-CoA => Acetyl-CoA. 2 Acetyl-CoA <=> CoA + Acetoacetyl-CoA (R00238, EC 2.3.1.9). Catalysed by acetyl-CoA C-acetyltransferase: E7V67_023905, E7V67_026450, E7V67_027900.
* 5-Hydroxyindoleacetaldehyde => 5-Hydroxyindoleacetate. 5-Hydroxyindoleacetaldehyde + NAD+ + H2O <=> 5-Hydroxyindoleacetate + H+ + NADH (R04903, EC 1.2.1.3). Catalysed by aldehyde dehydrogenase (NAD+): E7V67_004620, E7V67_022275.

## Compounds on the reference map, across all species
Acetyl-CoA; L-Tryptophan; Anthranilate; 2-Oxoadipate; L-Kynurenine; Indolepyruvate; Acetoacetyl-CoA; Tryptamine; Indole; Glutaryl-CoA; 3-Hydroxyanthranilate; Indole-3-acetaldehyde; 5-Hydroxy-L-tryptophan; Serotonin; Crotonoyl-CoA; Indole-3-acetate; Indole-3-ethanol; N-Acetylserotonin; 7,8-Dihydroxykynurenate; (S)-3-Hydroxybutanoyl-CoA; 7,8-Dihydro-7,8-dihydroxykynurenate; 4-(2-Aminophenyl)-2,4-dioxobutanoate; Melatonin; 4-Hydroxy-2-quinolinecarboxylic acid; 2-Aminophenol; 2-Aminophenoxazin-3-one; N-Acetylisatin; 2-Aminomuconate; N-Acetylindoxyl; Xanthurenic acid; (Indol-3-yl)acetamide; L-Formylkynurenine; 2,3-Dihydroxyindole; Indole-3-acetaldehyde oxime; 3-Indoleacetonitrile; 3-Hydroxy-L-kynurenine; (Indol-3-yl)glycolaldehyde; gamma-Oxalocrotonate; 2-Formylaminobenzaldehyde; Quinolinate; 2-Aminomuconate semialdehyde; 2-Amino-3-carboxymuconate semialdehyde; 5-Hydroxyindoleacetaldehyde; 5-Hydroxyindoleacetate; 3-Hydroxykynurenamine; 4,8-Dihydroxyquinoline; 5-Hydroxykynurenamine; 4,6-Dihydroxyquinoline; Cinnavalininate; 5-(3'-Carboxy-3'-oxopropenyl)-4,6-dihydroxypicolinate; Formyl-N-acetyl-5-methoxykynurenamine; 6-Hydroxymelatonin; 3-Methylindolepyruvate; 4-(2-Amino-3-hydroxyphenyl)-2,4-dioxobutanoate; 5-Hydroxyindolepyruvate; Formyl-5-hydroxykynurenamine; 5-Hydroxy-N-formylkynurenine; 5-Hydroxykynurenine; 4-(2-Amino-5-hydroxyphenyl)-2,4-dioxobutanoate; Formylanthranilate; 5-(2'-Formylethyl)-4,6-dihydroxypicolinate; 5-(2'-Carboxyethyl)-4,6-dihydroxypicolinate; 5-(3'-Carboxy-3'-oxopropyl)-4,6-dihydroxypicolinate; Indoxyl; 5-Methoxytryptamine; 5-Methoxyindoleacetate; 6-Hydroxykynurenate; 8-Methoxykynurenate; 3-Methoxyanthranilate; 5-Hydroxyindoleacetylglycine; 3-Methyldioxyindole; 2-Formaminobenzoylacetate; Glucobrassicin; N-Methylserotonin; N-Methyltryptamine; Skatole; Picolinic acid; Indolylmethylthiohydroximate; Indolylmethyl-desulfoglucosinolate; S-(Indolylmethylthiohydroximoyl)-L-cysteine; N-Hydroxyl-tryptamine; (R)-(Indol-3-yl)lactate; 2-Oxoindole-3-acetate; Didemethylasterriquinone D

## Related pathways
* Glycolysis / Gluconeogenesis; Benzoate degradation; Phenylalanine, tyrosine and tryptophan biosynthesis; Aminobenzoate degradation; Nicotinate and nicotinamide metabolism
